# Pentose phosphate pathway - Polynucleobacter sp. SHI2
KEGG pathway poly00030
Organism: Polynucleobacter sp. SHI2 (Prokaryotes > Bacteria > Betaproteobacteria > Polynucleobacter)
The steps and any description are KEGG's general ones. This genome's genes are matched to them by orthology.
Class: Metabolism > Carbohydrate metabolism

Pentose phosphate pathway, non-oxidative phase, fructose-6P => ribose-5P (module M00007, complete in this genome):
Step 1: D-Fructose 6-phosphate + D-Glyceraldehyde 3-phosphate <=> D-Erythrose 4-phosphate + D-Xylulose 5-phosphate (R01067, EC 2.2.1.1). Catalysed by transketolase: tktA (PSHI2_02410).
Step 2: D-Erythrose 4-phosphate + D-Fructose 6-phosphate <=> Sedoheptulose 7-phosphate + D-Glyceraldehyde 3-phosphate. Sedoheptulose 7-phosphate + D-Glyceraldehyde 3-phosphate <=> D-Erythrose 4-phosphate + D-Fructose 6-phosphate (R08575, EC 2.2.1.2). Catalysed by transaldolase: tal (PSHI2_10040).
Step 3: Sedoheptulose 7-phosphate + D-Glyceraldehyde 3-phosphate <=> D-Ribose 5-phosphate + D-Xylulose 5-phosphate (R01641, EC 2.2.1.1). Catalysed by transketolase: tktA.
Step 4: D-Xylulose 5-phosphate <=> D-Ribulose 5-phosphate. D-Ribulose 5-phosphate <=> D-Xylulose 5-phosphate (R01529, EC 5.1.3.1). Catalysed by ribulose-phosphate 3-epimerase: PSHI2_01640.
Step 5: D-Ribulose 5-phosphate <=> D-Ribose 5-phosphate. D-Ribose 5-phosphate <=> D-Ribulose 5-phosphate (R01056, EC 5.3.1.6). Catalysed by ribose 5-phosphate isomerase A: rpiA (PSHI2_10050).

Pentose phosphate pathway (Pentose phosphate cycle) (module M00004, partly present):
Step 1: beta-D-Glucose 6-phosphate => D-Glucono-1,5-lactone 6-phosphate. Reaction R02736 or R10907. No gene is listed for this step.
Step 2: D-Glucono-1,5-lactone 6-phosphate => 6-Phospho-D-gluconate. Reaction R02035. No gene is listed for this step.
Step 3: 6-Phospho-D-gluconate => D-Ribulose 5-phosphate. Reaction R01528 or R10221. No gene is listed for this step.
Step 4: D-Ribulose 5-phosphate <=> D-Xylulose 5-phosphate. Reaction R01529 (PSHI2_01640), as in step 4 of module M00007.
Step 5: From the product of step 3: D-Ribulose 5-phosphate <=> D-Ribose 5-phosphate. Reaction R01056 (rpiA), as in step 5 of module M00007.
Step 6: D-Ribose 5-phosphate + D-Xylulose 5-phosphate <=> Sedoheptulose 7-phosphate + D-Glyceraldehyde 3-phosphate. Reaction R01641 (tktA), as in step 3 of module M00007.
Step 7: Sedoheptulose 7-phosphate + D-Glyceraldehyde 3-phosphate <=> D-Erythrose 4-phosphate + D-Fructose 6-phosphate. Reaction R08575 (tal), as in step 2 of module M00007.
Step 8: D-Erythrose 4-phosphate + D-Xylulose 5-phosphate <=> D-Fructose 6-phosphate + D-Glyceraldehyde 3-phosphate. Reaction R01067 (tktA), as in step 1 of module M00007.
Step 9: D-Fructose 6-phosphate <=> alpha-D-Glucose 6-phosphate. alpha-D-Glucose 6-phosphate <=> D-Fructose 6-phosphate (R13199, EC 5.3.1.9). Catalysed by glucose-6-phosphate isomerase: pgi (PSHI2_17140).
Step 10: alpha-D-Glucose 6-phosphate <=> beta-D-Glucose 6-phosphate (R02739, EC 5.3.1.9). Catalysed by glucose-6-phosphate isomerase: pgi.

Further reactions:
  D-Fructose 1,6-bisphosphate <=> D-Glyceraldehyde 3-phosphate. D-Fructose 1,6-bisphosphate <=> Glycerone phosphate + D-Glyceraldehyde 3-phosphate (R01068, EC 4.1.2.13). Catalysed by fructose-bisphosphate aldolase, class II: cbbA (PSHI2_20890).
  D-Ribose 5-phosphate <=> 5-Phospho-alpha-D-ribose 1-diphosphate. ATP + D-Ribose 5-phosphate <=> AMP + 5-Phospho-alpha-D-ribose 1-diphosphate (R01049, EC 2.7.6.1). Catalysed by ribose-phosphate pyrophosphokinase: prsA (PSHI2_22120).
  D-Fructose 1,6-bisphosphate => D-Fructose 6-phosphate. D-Fructose 1,6-bisphosphate + H2O <=> D-Fructose 6-phosphate + Orthophosphate (R00762, EC 3.1.3.11). Catalysed by fructose-1,6-bisphosphatase I: fbp (PSHI2_06080).
  alpha-D-Glucose 6-phosphate <=> beta-D-Fructose 6-phosphate (R02740, EC 5.3.1.9). Catalysed by glucose-6-phosphate isomerase: pgi.
  D-Gluconic acid <=> 2-Keto-D-gluconic acid. D-Gluconic acid + NADP+ <=> 2-Keto-D-gluconic acid + NADPH + H+ (R01739, EC 1.1.1.215). Catalysed by glyoxylate/hydroxypyruvate/2-ketogluconate reductase: PSHI2_14590.
  D-Glycerate => 2-Phospho-D-glycerate. D-Glycerate + ATP <=> 2-Phospho-D-glycerate + ADP (R08572, EC 2.7.1.165). Catalysed by glycerate 2-kinase: PSHI2_21810.
  D-Glucono-1,5-lactone => D-Gluconic acid. D-Glucono-1,5-lactone + H2O <=> D-Gluconic acid (R01519, EC 3.1.1.17). Catalysed by gluconolactonase: PSHI2_17880.
  alpha-D-Ribose 1-phosphate <=> D-Ribose 5-phosphate (R01057, EC 5.4.2.2). Catalysed by phosphomannomutase / phosphoglucomutase: pgm (PSHI2_17150).

Modules complete in this genome:
  PRPP biosynthesis, ribose-5P => PRPP (M00005)
  Pentose phosphate pathway, non-oxidative phase, fructose-6P => ribose-5P (M00007)
